One subsystem of Shewanella_hanedai_NWS_MAG_00004_testmultiplegenomes (TheMEMOLab/SalmonMicrobialGenomeAtlas_SMGA), a genome-scale metabolic model of Shewanella hanedai: 5 reactions and 2 genes.
The model file names no subsystems; reactions are grouped by the subsystem or pathway that their identifiers have in BiGG, VMH, KEGG or MetaCyc, so a group may be only a fragment of its pathway.

reaction | equation | compartment | EC | gene rule | PMID
1D myo Inositol 3 phosphate phosphohydrolase | H2O + 1D-myo-Inositol 3-phosphate → Phosphate + Myo-Inositol | cytosol | 3.1.3.25 | Shewanella_hanedai_NWS_MAG_00004__testmultiplegenomes.RAST.CDS.1304 | -
dTTP alpha D glucose 1 phosphate thymidylyltransferase | D-Glucose 1-phosphate + DTTP → Diphosphate + DTDPglucose | cytosol | 2.7.7.24 | unknown gene | -
dTDPglucose 4 6 hydro lyase | DTDPglucose → H2O + DTDP-4-dehydro-6-deoxy-D-glucose | cytosol | 4.2.1.46 | unknown gene | -
dTDP 4 dehydro 6 deoxy D glucose 3 5 epimerase | DTDP-4-dehydro-6-deoxy-D-glucose → DTDP-4-dehydro-6-deoxy-L-mannose | cytosol | 5.1.3.13 | unknown gene | -
dTDP 6 deoxy L mannose NADP plus 4 oxidoreductase | NADP+ + DTDP-L-rhamnose ⇌ H+ + NADPH + DTDP-4-dehydro-6-deoxy-L-mannose | cytosol | 1.1.1.133 | Shewanella_hanedai_NWS_MAG_00004__testmultiplegenomes.RAST.CDS.77 | -

Genes: Shewanella_hanedai_NWS_MAG_00004__testmultiplegenomes.RAST.CDS.1304, Shewanella_hanedai_NWS_MAG_00004__testmultiplegenomes.RAST.CDS.77

Subsystem: Streptomycin biosynthesis